Heme O biosynthesis in Microvirga mediterraneensis

Class: Porphyrin-containing compound metabolism. Proteins placed by automatic annotation (unreviewed entries).

Sub-pathway: heme O from protoheme
Step 1 of 1: heme o synthase (EC 2.5.1.141). Genes: ctaB (H0S73_19670, A0A838BSF0)
  heme b + (2E,6E)-farnesyl diphosphate + H2O = Fe(II)-heme o + diphosphate [RHEA:28070]
